Organism: Penicillium camemberti FM 013. Proteins placed by automatic annotation (unreviewed entries).

Sub-pathway: S-adenosyl-L-methionine from L-methionine
Step 1 of 1: methionine adenosyltransferase (EC 2.5.1.6). Genes: PCAMFM013_S008g000471 (A0A0G4P9Q4), PCAMFM013_S024g000036 (A0A0G4PNQ8)
  L-methionine + ATP + H2O = S-adenosyl-L-methionine + phosphate + diphosphate [RHEA:21080]

Not placed at a step:
Other members. Genes: PCAMFM013_S025g000085 (A0A0G4PNL7)

Pathway: S-adenosyl-L-methionine biosynthesis (amino-acid biosynthesis) in Penicillium camemberti FM 013.
